EMBL GEMs Bacillus alkalitelluris DSM 16976: Glycine and Serine Metabolism
Organism: Bacillus alkalitelluris DSM 16976
9 reactions and 16 genes.
The model file names no subsystems; reactions are grouped by the subsystem or pathway that their identifiers have in BiGG, VMH, KEGG or MetaCyc, so a group may be only a fragment of its pathway.

reaction | equation | compartment | EC | gene rule | PMID
D-serine dehydrogenase | NADP+ + D-Serine <=> 2-Aminomalonate semialdehyde + H+ + NADPH | cytosol | - | WP_078544130.1 or WP_078544532.1 or WP_078545898.1 | -
L-serine dehydrogenase | NADP+ + L-Serine <=> 2-Aminomalonate semialdehyde + H+ + NADPH | cytosol | 1.1.1.276 | WP_078544130.1 or WP_078544532.1 or WP_078544811.1 or WP_078545898.1 | -
Glycerate kinase | ATP + (R)-Glycerate => D-Glycerate 2-phosphate + ADP + H+ | cytosol | 2.7.1.31 | WP_078543483.1 | -
Phosphoglycerate dehydrogenase | 3-Phospho-D-glycerate + NAD+ => 3-Phosphohydroxypyruvate + H+ + NADH | cytosol | 1.1.1.95 | WP_078549826.1 or WP_078550111.1 or WP_078550132.1 | -
Phosphoserine transaminase | 3-Phosphohydroxypyruvate + L-Glutamate => 2-Oxoglutarate + O-Phospho-L-serine | cytosol | 2.6.1.52 | WP_078548936.1 | -
Phosphoserine phosphatase (L-serine) | H2O + O-Phospho-L-serine => Phosphate + L-Serine | cytosol | 3.1.3.3 | WP_078543044.1 | -
Glycine hydroxymethyltransferase, reversible | L-Serine + 5,6,7,8-Tetrahydrofolate <=> Glycine + H2O + 5,10-Methylenetetrahydrofolate | cytosol | 2.1.2.1 | WP_078543425.1 | -
Glycine C-acetyltransferase | Acetyl-CoA + Glycine <=> L-2-Amino-3-oxobutanoate + CoA | cytosol | 2.3.1.37 | WP_078543355.1 | -
L-serine deaminase | L-Serine => Ammonium + Pyruvate | cytosol | 4.3.1.19 | WP_078543611.1 or WP_078549935.1 or (WP_078547202.1 and WP_078547204.1) | -

Genes: WP_078544130.1, WP_078544532.1, WP_078545898.1, WP_078543425.1, WP_078543355.1, WP_078543483.1, WP_078544811.1, WP_078549826.1, WP_078550111.1, WP_078550132.1, WP_078548936.1, WP_078543044.1, WP_078543611.1, WP_078549935.1, WP_078547202.1, WP_078547204.1